O-Antigen nucleotide sugar biosynthesis - Thermococcus siculi
KEGG pathway tsl00541
Organism: Thermococcus siculi (Prokaryotes > Archaea > Methanobacteriota > Thermococcus)
Derived from the reference map by orthology, which does not show that the pathway is active here.
Class: Metabolism > Glycan biosynthesis and metabolism

dTDP-L-Rha biosynthesis, Glc-1P => dTDP-L-Rha (module M00793, complete in this genome):
1) D-Glucose 1-phosphate => dTDP-glucose. dTTP + D-Glucose 1-phosphate <=> Diphosphate + dTDP-glucose (R02328, EC 2.7.7.24). Catalysed by glucose-1-phosphate thymidylyltransferase: A3L11_03525, A3L11_03605; UDP-N-acetylglucosamine diphosphorylase / glucose-1-phosphate thymidylyltransferase / UDP-N-acetylgalactosamine diphosphorylase / glucosamine-1-phosphate N-acetyltransferase / galactosamine-1-phosphate N-acetyltransferase: A3L11_06425.
2) dTDP-glucose => dTDP-4-oxo-6-deoxy-D-glucose. dTDP-glucose <=> dTDP-4-oxo-6-deoxy-D-glucose + H2O (R06513, EC 4.2.1.46). Catalysed by dTDP-glucose 4,6-dehydratase: A3L11_03610.
3) dTDP-4-oxo-6-deoxy-D-glucose <=> dTDP-4-dehydro-beta-L-rhamnose (R06514, EC 5.1.3.13). Catalysed by dTDP-4-dehydrorhamnose 3,5-epimerase: A3L11_03625.
4) dTDP-4-dehydro-beta-L-rhamnose => dTDP-L-rhamnose. dTDP-L-rhamnose + NADP+ <=> dTDP-4-dehydro-beta-L-rhamnose + NADPH + H+ (R02777, EC 1.1.1.133). Catalysed by dTDP-4-dehydrorhamnose reductase: A3L11_03630.

UDP-ManNAcA biosynthesis, UDP-GlcNAc => UDP-ManNAcA (module M01014, complete in this genome):
1) UDP-N-acetyl-alpha-D-glucosamine <=> UDP-N-acetyl-D-mannosamine (R00420, EC 5.1.3.14). Catalysed by UDP-N-acetylglucosamine 2-epimerase (non-hydrolysing): A3L11_07190.
2) UDP-N-acetyl-D-mannosamine => UDP-N-acetyl-D-mannosaminouronate. UDP-N-acetyl-D-mannosamine + 2 NAD+ + H2O <=> UDP-N-acetyl-D-mannosaminouronate + 2 NADH + 2 H+ (R03317, EC 1.1.1.336). Catalysed by UDP-N-acetyl-D-mannosaminuronic acid dehydrogenase: A3L11_07195.

Further reactions:
D-Mannose 1-phosphate <=> GDP-mannose. GTP + D-Mannose 1-phosphate <=> Diphosphate + GDP-mannose (R00885, EC 2.7.7.13). Catalysed by mannose-1-phosphate guanylyltransferase: A3L11_05925, A3L11_08090; mannose-1-phosphate guanylyltransferase / mannose-6-phosphate isomerase: cpsB (A3L11_05630).
N-Acetyl-alpha-D-glucosamine 1-phosphate => UDP-N-acetyl-alpha-D-glucosamine. UTP + N-Acetyl-alpha-D-glucosamine 1-phosphate <=> Diphosphate + UDP-N-acetyl-alpha-D-glucosamine (R00416, EC 2.7.7.23). Catalysed by UDP-N-acetylglucosamine diphosphorylase / glucose-1-phosphate thymidylyltransferase / UDP-N-acetylgalactosamine diphosphorylase / glucosamine-1-phosphate N-acetyltransferase / galactosamine-1-phosphate N-acetyltransferase: A3L11_06425.

Modules complete in this genome:
dTDP-L-Rha biosynthesis, Glc-1P => dTDP-L-Rha (M00793)
UDP-ManNAcA biosynthesis, UDP-GlcNAc => UDP-ManNAcA (M01014)
